Organism: Janibacter melonis. Proteins placed by automatic annotation (unreviewed entries).

Sub-pathway: glycine from L-threonine
Step 1 of 2: L-threonine 3-dehydrogenase (EC 1.1.1.103). Genes: tdh (AWH69_11730, A0A176QBH7)
  L-threonine + NAD(+) = (2S)-2-amino-3-oxobutanoate + NADH + H(+) [RHEA:13161]
Step 2 of 2: glycine C-acetyltransferase (EC 2.3.1.29). Genes: kbl (AWH69_11725, A0A176QBM3)
  glycine + acetyl-CoA = (2S)-2-amino-3-oxobutanoate + CoA [RHEA:20736]

Pathway: L-threonine degradation via oxydo-reductase pathway (amino-acid degradation) in Janibacter melonis.
